A pathway in Sus scrofa.

Steps of the pathway:
- Cholesterol leads to Cholesterol ester (catalysed by LCAT)
- Cholesterol ester leads to APOA1:APOA2:APOC2:APOC3:APOE:Phospholipid:Cholesterol ester complex
- APOA1:APOA2:APOC2:APOC3:APOE:Phospholipid:Cholesterol ester complex leads to Phospholipid
- APOA1:APOA2:APOC2:APOC3:APOE:Phospholipid:Cholesterol ester complex is converted to Cholesterol ester (catalysed by SCARB1)
- Phospholipid leads to Fatty acid (catalysed by LIPG)
- Cholesterol ester leads to Cholesteryl ester (dashed line)
- Cholesteryl ester leads to Cholesterol (catalysed by LIPA)
- Cholesterol leads to APOA1:APOA2:APOC2:APOC3:APOE:Phospholipid:Cholesteryl ester complex (catalysed by ABCA1, APOA1; modified by Phospholipid)
- Cholesterol leads to Cholesterol (promoted by NPC2; dashed line)
- Cholesterol leads to Cholesterol (catalysed by VAPA:STARD3 complex; dashed line)
- Cholesterol leads to Cholesterol (promoted by NPC2; catalysed by OSBPL5:NPC1 complex; dashed line)
- APOA1:APOA2:APOC2:APOC3:APOE:Phospholipid:Cholesteryl ester complex leads to APOA1:APOA2:APOC2:APOC3:APOE:Phospholipid:Cholesterol ester complex (catalysed by LCAT; PMID 19306528)
- APOA1:APOA2:APOC2:APOC3:APOE:Phospholipid:Cholesteryl ester complex leads to Phospholipid
- Phospholipid leads to Cholesterol ester (catalysed by LCAT)
- Cholesterol leads to 27-Hydroxycholesterol (catalysed by CYP27A1)
- 27-Hydroxycholesterol leads to Bile acid (dashed line)
- Bile acid leads to Bile (catalysed by ABCB11)
- Cholesterol leads to Cholesterol (dashed line)
- Cholesterol leads to Cholesteryl ester (catalysed by SOAT1)
- Cholesteryl ester leads to Cholesterol ester [lipid droplets] (dashed line)
- Cholesterol ester [lipid droplets] leads to Cholesterol (dashed line)
- Cholesterol leads to 7-alpha-hydroxycholesterol (catalysed by CYP7A1)
- Cholesterol leads to Bile (catalysed by ABCG5)
- 7-alpha-hydroxycholesterol leads to Bile acid (dashed line)
- Cholesteryl ester [extracellular region] is converted to Cholesterol [extracellular region] + Fatty acid [extracellular region] (catalysed by Esterase [extracellular region]; PMID 4053916)
- Cholesterol [extracellular region] leads to Cholesterol (catalysed by NPC1L1; dashed line)
- Cholesterol leads to Cholesterol [extracellular region] (catalysed by ABCG8:ABCG5 complex; dashed line)
- Cholesterol is converted to Cholesteryl ester (catalysed by ACAT2)
- Cholesteryl ester leads to Pre-chylomicron (catalysed by APOB:APOA4 complex)
- Pre-chylomicron leads to Pre-chylomicron (catalysed by SAR1B; dashed line; PMID 31582260)
- Pre-chylomicron leads to APOE:APOB:APOA2:APOC2:APOC3:APOA1:APOA4:triacylglycerols complex (catalysed by APOA1)
- APOE:APOB:APOA2:APOC2:APOC3:APOA1:APOA4:triacylglycerols complex leads to APOA1:APOA2:APOC2:APOC3:APOE:Phospholipid:Cholesteryl ester complex
- APOE:APOB:APOA2:APOC2:APOC3:APOA1:APOA4:triacylglycerols complex leads to Triacylglycerol
- APOE:APOB:APOA2:APOC2:APOC3:APOA1:APOA4:triacylglycerols complex leads to APOB:APOE:Triacylglycerol:Cholesteryl ester complex
- Triacylglycerol leads to Fatty acid (this step catalyses LPL)
- Fatty acid leads to Peripheral tissue (dashed line)
- APOB:APOE:Triacylglycerol:Cholesteryl ester complex leads to Cholesteryl ester (catalysed by LRP1:APOE complex)
- Cholesterol leads to APOA1:APOA2:APOC2:APOC3:APOE:Phospholipid:Cholesteryl ester complex (bound by Phospholipid; catalysed by ABCA1, APOA1)
- Phospholipid [extracellular region] is converted to Lysophospholipid [extracellular region] + Fatty acid [extracellular region] (catalysed by Phospholipase [extracellular region]; PMID 8751718)
- Lysophospholipid [extracellular region] leads to Lysophospholipid (catalysed by CD36 (LOC100511343); dashed line)
- Lysophospholipid is converted to Phospholipid
- Phospholipid is converted to Pre-chylomicron (catalysed by APOB:APOA4 complex)
- Triacylglycerol [extracellular region] leads to Diacylglycerol [extracellular region] + Fatty acid [extracellular region] (catalysed by Triacylglycerol lipase [extracellular region])
- Diacylglycerol [extracellular region] is converted to Monoacylglycerol [extracellular region] + Fatty acid [extracellular region] (catalysed by DGL [extracellular region])
- Monoacylglycerol [extracellular region] leads to Monoacylglycerol (dashed line)
- Monoacylglycerol is converted to Triacylglycerol (catalysed by MGAT1)
- Triacylglycerol is converted to Lipid droplet (catalysed by DGAT1)
- Triacylglycerol leads to Pre-chylomicron (catalysed by MTTP)
- Lipid droplet is converted to Triacylglycerol (catalysed by DGAT1)
- Fatty acid [extracellular region] leads to Fatty acid (catalysed by CD36 (LOC100511343); dashed line)
- Fatty acid [extracellular region] leads to Fatty acid (catalysed by FABP2; dashed line)
- Fatty acid [extracellular region] leads to Fatty acid (catalysed by SLC27A4; dashed line)
- Fatty acid is converted to Phospholipid
- Fatty acid is converted to Cholesteryl ester (catalysed by ACAT2)
- Fatty acid is converted to Triacylglycerol
- APOA1 stimulates ABCA1
- [Fatty acid beta-oxidation] leads to Acetyl-CoA
- Acetyl-CoA leads to HMG-CoA (catalysed by HMGCS1)
- HMG-CoA leads to Mevalonic acid (catalysed by HMGCR)
- Mevalonic acid leads to Mevalonic acid-5P (catalysed by MVK)
- Mevalonic acid-5P leads to Mevalonic acid 5-pyrophosphate (catalysed by PMVK)
- Mevalonic acid 5-pyrophosphate leads to Isopentenyl pyrophosphate (catalysed by MVD)
- Isopentenyl pyrophosphate leads to Dimethylallyl pyrophosphate (catalysed by IDI1 (LOC100625049))
- Dimethylallyl pyrophosphate + Isopentenyl pyrophosphate leads to Geranyl-PP (catalysed by FDPS)
- Dimethylallyl pyrophosphate leads to Isopentenyl pyrophosphate
- Geranyl-PP + Isopentenyl pyrophosphate leads to farnesyl pyrophosphate (catalysed by FDPS)
- farnesyl pyrophosphate leads to Squalene (catalysed by FDFT1)
- Squalene leads to (S)-2,3-Epoxysqualene (catalysed by SQLE)
- (S)-2,3-Epoxysqualene leads to lanosterol (catalysed by LSS)
- lanosterol leads to ff-MAS (catalysed by CYP51A1)
- lanosterol is converted to 24,25-dihydrolanosterol (catalysed by DHCR24)
- ff-MAS leads to t-MAS (catalysed by LBR:TM7SF2 complex)
- ff-MAS leads to Dihydro-ff-MAS (catalysed by DHCR24)
- t-MAS leads to Zymosterol (catalysed by HSD17B7:NSDHL:MSMO1 complex)
- t-MAS leads to Dihydro-t-MAS (catalysed by DHCR24)
- Zymosterol leads to Dehydrolathosterol (catalysed by EBP)
- Zymosterol leads to Zymostenol (catalysed by DHCR24)
- Dehydrolathosterol leads to Dehydrodesmosterol (catalysed by SC5D)
- Dehydrolathosterol leads to Lathosterol (catalysed by DHCR24)
- Dehydrodesmosterol leads to desmosterol (catalysed by DHCR7)
- Dehydrodesmosterol leads to 7-Dehydrocholesterol (catalysed by DHCR24)
- desmosterol leads to Cholesterol (catalysed by DHCR24)
- Cholesterol is converted to Cholesterol (dashed line)
- 7-Dehydrocholesterol leads to Cholesterol (catalysed by DHCR7)
- Lathosterol leads to 7-Dehydrocholesterol (catalysed by SC5D)
- Zymostenol leads to Lathosterol (catalysed by EBP)
- Dihydro-t-MAS leads to Zymostenol (catalysed by HSD17B7:NSDHL:MSMO1 complex)
- Dihydro-ff-MAS leads to Dihydro-t-MAS (catalysed by LBR:TM7SF2 complex)
- 24,25-dihydrolanosterol is converted to Dihydro-ff-MAS (catalysed by CYP51A1)
- APOC1:APOA1 complex leads to LCAT
- APOH:APOC2 complex leads to LPL
- APOC1 binds CETP
- ANGPTL8 leads to ANGPTL3
- ANGPTL3 leads to LPL
- LRP1 stimulates LDLR (PMID 30354248)
- Secreted leads to LPA:Cholesteryl ester:APOB complex (dashed line)
- LRPAP1 stimulates LRP1
- Acetyl-CoA is converted to HMG-CoA (catalysed by HMGCS1)
- HMG-CoA is converted to Mevalonic acid (catalysed by HMGCR)
- Mevalonic acid is converted to Mevalonic acid-5P (catalysed by MVK)
- Mevalonic acid-5P is converted to Mevalonic acid 5-pyrophosphate (catalysed by PMVK)
- Mevalonic acid 5-pyrophosphate is converted to Isopentenyl pyrophosphate (catalysed by MVD)
- TSPO leads to STARD3:VDAC1 complex
- TSPO leads to STAR:VDAC1 complex
- STARD3:VDAC1 complex catalyses VDAC1
- STAR:VDAC1 complex catalyses VDAC1
- Triacylglycerol [lipid droplets] leads to APOC2:APOC3:APOB:APOE:Triacylglycerol complex (dashed line)
- APOC2:APOC3:APOB:APOE:Triacylglycerol complex is converted to APOB:APOC2:APOC3:APOE:Triacylglycerol complex (dashed line)
- APOC2:APOC3:APOB:APOE:Triacylglycerol complex is converted to VLDL degradation (catalysed by CIDEB:SORT1:APOB complex)
- APOB:APOC2:APOC3:APOE:Triacylglycerol complex is converted to Cholesterol (catalysed by LDLR)
- APOB:APOC2:APOC3:APOE:Triacylglycerol complex leads to Triacylglycerol
- APOB:APOC2:APOC3:APOE:Triacylglycerol complex leads to Phospholipid
- APOB:APOC2:APOC3:APOE:Triacylglycerol complex is converted to APOB:APOE:Cholesteryl ester:Triacylglycerol complex
- APOB:APOC2:APOC3:APOE:Triacylglycerol complex leads to Cholesteryl ester
- Triacylglycerol leads to Fatty acid (catalysed by LPL)
- Phospholipid is converted to APOA1:APOA2:APOC2:APOC3:APOE:Phospholipid:Cholesterol ester complex (catalysed by PLTP)
- APOB:APOE:Cholesteryl ester:Triacylglycerol complex is converted to Triacylglycerol
- APOB:APOE:Cholesteryl ester:Triacylglycerol complex leads to APOB:Cholesteryl ester complex
- Triacylglycerol leads to Fatty acid (catalysed by LIPC)
- Fatty acid leads to Fatty acid (catalysed by LDLR; dashed line)
- APOB:Cholesteryl ester complex is converted to Cholesterol (catalysed by LDLR)
- APOB:Cholesteryl ester complex leads to LPA:Cholesteryl ester:APOB complex
- APOB:Cholesteryl ester complex is converted to Degradation (catalysed by MYLIP, LDLR:LDLRAP1 complex)
- Cholesterol leads to Cholesteryl ester (bound by Fatty acid; this step binds Fatty acid)
- Cholesterol is converted to Cholesterol (catalysed by ABCA1, APOA1; bound by Phospholipid)
- Cholesteryl ester leads to Cholesterol
- Cholesterol is converted to APOA1:APOA2:APOC2:APOC3:APOE:Phospholipid:Cholesteryl ester complex
- Cholesteryl ester leads to Triacylglycerol (catalysed by CETP)
- Triacylglycerol is converted to APOA1:APOA2:APOC2:APOC3:APOE:Phospholipid:Cholesterol ester complex
- Triacylglycerol is converted to Cholesteryl ester
- Steroid biosynthesis leads to Cholesterol
- Dimethylallyl pyrophosphate <=> Isopentenyl pyrophosphate (catalysed by IDI1 (LOC100625049))
- Geranyl-PP is converted to Farnesyl pyrophosphate (catalysed by FDPS)
- Farnesyl pyrophosphate is converted to Squalene (catalysed by FDFT1)
- Squalene is converted to (S)-2,3-Epoxysqualene (catalysed by SQLE)
- (S)-2,3-Epoxysqualene is converted to Lanosterol (catalysed by LSS)
- Lanosterol is converted to 24,25-dihydrolanosterol (catalysed by DHCR24)
- Lanosterol is converted to ff-MAS (catalysed by CYP51A1)
- 24,25-dihydrolanosterol leads to Dihydro-ff-MAS (catalysed by CYP51A1)
- Dihydro-ff-MAS leads to Dihydro-t-MAS (catalysed by TM7SF2:LBR complex)
- Lathosterol is converted to 7-Dehydrocholesterol (catalysed by SC5D)
- 7-Dehydrocholesterol is converted to Cholesterol (catalysed by DHCR7)
- Dehydrodesmosterol leads to Desmosterol (catalysed by DHCR7)
- Desmosterol is converted to Cholesterol (catalysed by DHCR24)
- APOB:Cholesteryl ester complex leads to APOB:Cholesterol ester complex (catalysed by PCSK9:SORT1:LDLR:APOB complex; dashed line)
- APOB:Cholesterol ester complex leads to APOB:Cholesterol ester complex (catalysed by SORT1; dashed line)
- APOB:Cholesterol ester complex leads to PCSK9:LDLR complex (dashed line)
- APOB:Cholesterol ester complex leads to Cholesteryl ester (dashed line)
- APOB:Cholesterol ester complex leads to Degradation (catalysed by LDLR:PCSK9 complex)
- PCSK9:LDLR complex leads to LDLR:LDLRAP1 complex (dashed line)
- LDLR:LDLRAP1 complex leads to APOB:Cholesteryl ester complex (dashed line)

Also drawn, without a connecting line: CD36 (LOC100511343)

Gene products (69): LRP1, APOE, PCSK9, EBP, APOB, CYP7A1, LPL, DHCR24, LCAT, TSPO, SORT1, ABCA1, ABCB11, APOA1, ABCG5, LRPAP1, LDLR, STAR, ANGPTL3, SLC27A4, ANGPTL8, APOH, VAPA, MGAT1, CYP27A1, SOAT1, STARD3, APOA2, APOC2, CIDEB, APOC3, OSBPL5, LIPA, LIPG, MTTP, TM7SF2, HSD17B7, LDLRAP1, MYLIP, NPC1, PLTP, APOA4, CYP51A1, DGAT1, VDAC1, LOC100511343, LIPC, SCARB1, NPC2, LBR, NPC1L1, ACAT2, SAR1B, NSDHL, FDPS, HMGCS1, MSMO1, SQLE, LOC100625049, MVD, HMGCR, DHCR7, PMVK, SC5D, FDFT1, LSS, MVK, FABP2, ABCG8

Small molecules: Zymostenol (CHEBI:16608), Phospholipase (HMDB0302979), 7-alpha-hydroxycholesterol (CHEBI:17500), Esterase (HMDB0302632), Bile acid (CHEBI:22868), Desmosterol (CHEBI:17737), 24,25-dihydrolanosterol (CHEBI:28113), 27-Hydroxycholesterol (CHEBI:17703), Lanosterol (CHEBI:16521), Zymosterol (CHEBI:18252), Phospholipid (CHEBI:16247), Cholesterol (CHEBI:16113), Cholesteryl ester (CHEBI:17002), Triacylglycerol (CHEBI:17855), Fatty acid (CHEBI:35366), Diacylglycerol (CHEBI:18035), Monoacylglycerol (CHEBI:17408), DGL (CHEBI:15966), Lysophospholipid (CHEBI:16961), Lipid droplet, triacylglycerols (CHEBI:17855), Cholesterol ester (CHEBI:17002), (S)-2,3-Epoxysqualene (CHEBI:15441), Mevalonic acid (CAS 150-97-0), Farnesyl pyrophosphate (CAS 13058-04-3), Lathosterol (CAS 80-99-9), Mevalonic acid 5-pyrophosphate (CAS 1492-08-6), 7-Dehydrocholesterol (CAS 434-16-2), Isopentenyl pyrophosphate (CAS 358-71-4), HMG-CoA (HMDB0001375), Geranyl-PP (CAS 6699-20-3), Cholesterol (CAS 57-88-5), Mevalonic acid-5P (CAS 73566-35-5), Squalene (CAS 111-02-4), Acetyl-CoA (CAS 72-89-9), Dimethylallyl pyrophosphate (CAS 358-72-5), lanosterol (CHEBI:16521), farnesyl pyrophosphate (CAS 13058-04-3), desmosterol (CHEBI:17737)

Pathway name: Cholesterol metabolism
Sus scrofa pathway, WikiPathways WP5304
This pathway was inferred from Homo sapiens pathway WP5304.gpml (WP5304_r141099) with a 86.0% conversion rate.
Classified as: enterocyte; cholesterol biosynthetic pathway; hepatocyte; cholesterol metabolic pathway; cholesterol transport pathway

This pathway includes the following processes regarding cholesterol metabolism: I) Absorption of cholesterol in the enterocyte, II) Forming of chylomicrons and other lipid droplets, III) Distinction between Bloch and Kandutsch-Russell cholesterol biosynthesis, IV) Absorption of cholesterol in the hepatocyte and V) Transintestinal cholesterol excretion (TICE).

Linked pathways: Fatty acid beta-oxidation
Diagram labels: Intestinal lumen; Enterocyte; Endoplasmic reticulum; Golgi apparatus; Mitochondrion; Peripheral tissue; Fat digestion and absorption; Exocytosis; Transintestinal cholesterol excretion (TICE); IDL; Nascent HDL; HDL; VLDL; Chylomicron; LDL; Lp(a); Hepatocyte; Endocytosis; Exocytosed via Golgi; Chylomicron remnant; Lysosome; Recycling; Endosome; Carrier; Lipid droplets; Primary bile acid biosynthesis; Terpenoid backbone biosynthesis; Bile secretion
Notes on components:
- NSDHL: NAD(P) dependent steroid dehydrogenase-like
Literature for components:
- LDLR: PMID 31049152
References:
- Grefhorst A et al. (2019) The TICE Pathway: Mechanisms and Lipid-Lowering Therapies. Methodist Debakey Cardiovasc J. PMID 31049152
- Ko CW et al. (2020) Regulation of intestinal lipid metabolism: current concepts and relevance to disease. Nat Rev Gastroenterol Hepatol. PMID 32015520
- Mitsche MA et al. (2015) Flux analysis of cholesterol biosynthesis in vivo reveals multiple tissue and cell-type specific pathways. Elife. PMID 26114596
- Huang B et al. (2020) Cholesterol metabolism in cancer: mechanisms and therapeutic opportunities. Nat Metab. PMID 32694690
- Tall AR et al. (2022) Addressing dyslipidemic risk beyond LDL-cholesterol. J Clin Invest. PMID 34981790
- Porter FD (2002) Malformation syndromes due to inborn errors of cholesterol synthesis. J Clin Invest. PMID 12235098
- Rousset X et al. (2009) Lecithin: cholesterol acyltransferase--from biochemistry to role in cardiovascular disease. Curr Opin Endocrinol Diabetes Obes. PMID 19306528
- Hegele RA et al. (2020) Rare dyslipidaemias, from phenotype to genotype to management: a European Atherosclerosis Society task force consensus statement. Lancet Diabetes Endocrinol. PMID 31582260
- Ponz de Leon M et al. (1985) Cholesterol esterase activity of human intestinal mucosa. Dig Dis Sci. PMID 4053916
- Roberts MF (1996) Phospholipases: structural and functional motifs for working at an interface. FASEB J. PMID 8751718
- Gonias SL (2018) Mechanisms by Which LRP1 (Low-Density Lipoprotein Receptor-Related Protein-1) Maintains Arterial Integrity. Arterioscler Thromb Vasc Biol. PMID 30354248